Organism: Geodermatophilaceae bacterium NBWT11, genome GCA_014218215.1 (Actinomycetota); 8 of 12 orthologous groups of one pathway present.

- AtpA, FoF1-type ATP synthase, alpha subunit (COG0056; EC 7.1.2.2): F1C76_04010 (QNG35871.1, 545 aa)
- AtpD, FoF1-type ATP synthase, beta subunit (COG0055; EC 7.1.2.2): F1C76_04000 (QNG35869.1, 481 aa)
- AtpG, FoF1-type ATP synthase, gamma subunit (COG0224; EC 7.1.2.2): F1C76_04005 (QNG35870.1, 323 aa)
- AtpH, FoF1-type ATP synthase, delta subunit (COG0712; EC 7.1.2.2): F1C76_04015 (QNG35872.1, 272 aa)
- AtpC, FoF1-type ATP synthase, epsilon subunit (COG0355; EC 7.1.2.2): F1C76_03990 (QNG35867.1, 129 aa)
- AtpB, FoF1-type ATP synthase, membrane subunit a (COG0356; EC 7.1.2.2): F1C76_04030 (QNG35873.1, 275 aa)
- AtpF, FoF1-type ATP synthase, membrane subunit b or b' (COG0711; EC 7.1.2.2): F1C76_04020 (QNG38995.1, 195 aa)
- AtpE, FoF1-type ATP synthase, membrane subunit c/Archaeal/vacuolar-type H+-ATPase, subunit K (COG0636; EC 7.1.2.2): F1C76_04025 (QNG38996.1, 75 aa)
Not found in this genome: AtpI (COG3312), AtpZ (COG5336), Atp1 (COG5756), AtpR (COG5757)

Pathway or system: FoF1-type ATP synthase.
